Respiratory complex II (succinate dehydrogenase) in Zea mays

Organism: Zea mays. PlantSEED functional roles with their genes and reactions; genes were assigned by protein similarity to curated Arabidopsis enzymes.

Succinate dehydrogenase (ubiquinone) cytochrome b560 subunit SDH3/SDHC
  genes: LOC100281355 (GRMZM2G087651_P01), LOC100283351 (GRMZM2G039542_P01)
  Succinate + Ubiquinone-8 => Fumarate + Ubiquinol-8
Succinate dehydrogenase (ubiquinone) flavoprotein subunit SDH1/SDHA (EC 1.3.5.1)
  genes: LOC100280324 (GRMZM2G079888_P01), LOC100279930 (GRMZM2G064799_P01)
  Succinate + Ubiquinone-8 => Fumarate + Ubiquinol-8
Succinate dehydrogenase (ubiquinone) iron-sulfur subunit SDH2/SDHB (EC 1.3.5.1)
  genes: GRMZM2G433948_P01, GRMZM2G138529_P01, LOC100216648 (GRMZM2G134134_P02), GRMZM2G029023_P01, GRMZM2G302259_P02, GRMZM2G387480_P01, GRMZM2G023760_P01, GRMZM2G377563_P01, GRMZM2G126412_P01
  Succinate + Ubiquinone-8 => Fumarate + Ubiquinol-8
Succinate dehydrogenase (ubiquinone) plant-specific subunit SDH5
  genes: LOC100276029 (GRMZM2G076524_P01), LOC100279385 (GRMZM2G146965_P01)
  Succinate + Ubiquinone-8 => Fumarate + Ubiquinol-8
Succinate dehydrogenase (ubiquinone) plant-specific subunit SDH6
  genes: LOC100280345 (GRMZM2G117984_P02), LOC100501513 (GRMZM2G105438_P01)
  Succinate + Ubiquinone-8 => Fumarate + Ubiquinol-8
Succinate dehydrogenase (ubiquinone) plant-specific subunit SDH7
  genes: LOC100275994 (GRMZM2G122780_P01), LOC100194208 (GRMZM2G119950_P01)
  Succinate + Ubiquinone-8 => Fumarate + Ubiquinol-8
Succinate dehydrogenase (ubiquinone) plant-specific subunit SDH8
  genes: GRMZM2G064344_P01, LOC100500978 (GRMZM5G809335_P01), GRMZM2G103108_P01
  Succinate + Ubiquinone-8 => Fumarate + Ubiquinol-8

Class: Energy

MetaCyc pathways covered: aerobic respiration I (cytochrome c); aerobic respiration III (alternative oxidase pathway)